5-phospho-alpha-D-ribose 1-diphosphate biosynthesis in Burkholderia thailandensis E264

Class: Metabolic intermediate biosynthesis. Proteins placed by automatic annotation (unreviewed entries).

Sub-pathway: 5-phospho-alpha-D-ribose 1-diphosphate from D-ribose 5-phosphate (route I)
Step 1 of 1: ribose-phosphate diphosphokinase (EC 2.7.6.1). Genes: prs (BTH_I0474, Q2T1B7)
  D-ribose 5-phosphate + ATP = 5-phospho-alpha-D-ribose 1-diphosphate + AMP + H(+) [RHEA:15609]
